Mismatch repair - Anabaena cylindrica
KEGG pathway acy03430
Organism: Anabaena cylindrica (Prokaryotes > Bacteria > Cyanobacteriota > Anabaena)
The steps and any description are KEGG's general ones. This genome's genes are matched to them by orthology.
Class: Genetic Information Processing > Replication and repair

DNA mismatch repair (MMR) is a highly conserved biological pathway that plays a key role in maintaining genomic stability. MMR corrects DNA mismatches generated during DNA replication, thereby preventing mutations from becoming permanent in dividing cells. MMR also suppresses homologous recombination and was recently shown to play a role in DNA damage signaling. Defects in MMR are associated with genome-wide instability, predisposition to certain types of cancer including HNPCC, resistance to certain chemotherapeutic agents, and abnormalities in meiosis and sterility in mammalian systems. The Escherichia coli MMR pathway has been extensively studied and is well characterized. In E. coli, the mismatch-activated MutS-MutL-ATP complex licenses MutH to incise the nearest unmethylated GATC sequence. UvrD and an exonuclease generate a gap. This gap is filled by pol III and DNA ligase. The GATC sites are then methylated by Dam. Several human MMR proteins have been identified based on their homology to E. coli MMR proteins. These include human homologs of MutS and MutL. Although E. coli MutS and MutL proteins are homodimers, human MutS and MutL homologs are heterodimers. The role of hemimethylated dGATC sites as a signal for strand discrimination is not conserved from E. coli to human. Human MMR is presumed to be nick-directed in vivo, and is thought to discriminate daughter and template strands using a strand-specific nick.

Genes
- Anacy_3022: DNA mismatch repair protein MutS [K03555]
- Anacy_5583: MutS2 protein [K07456]
- Anacy_3880: DNA mismatch repair protein MutL [K03572]
- Anacy_2371: ATP-dependent DNA helicase PcrA [K03657; EC 5.6.2.4]
- Anacy_5061: UvrD/REP helicase [K03657; EC 5.6.2.4]
- Anacy_1538: putative exonuclease, RecJ [K07462; EC 3.1.-.-]
- Anacy_5076: single-stranded-DNA-specific exonuclease RecJ [K07462; EC 3.1.-.-]
- Anacy_0573: single-strand binding protein [K03111]
- Anacy_5874: single-strand binding protein [K03111]
- Anacy_0094: single-strand binding protein [K03111]
- Anacy_3043: nucleic acid binding OB-fold tRNA/helicase-type [K02337; EC 2.7.7.7]
- Anacy_3630: DNA polymerase III, alpha subunit [K02337; EC 2.7.7.7]
- Anacy_0016: DNA polymerase III, beta subunit [K02338; EC 2.7.7.7]
- Anacy_5649: DNA polymerase III, beta subunit [K02338; EC 2.7.7.7]
- Anacy_5884: DNA polymerase III, beta subunit [K02338; EC 2.7.7.7]
- Anacy_4582: DNA polymerase III, subunits gamma and tau [K02343; EC 2.7.7.7]
- Anacy_1218: DNA polymerase III, subunits gamma and tau [K02343; EC 2.7.7.7]
- Anacy_5647: DNA polymerase III, subunits gamma and tau [K02343; EC 2.7.7.7]
- Anacy_5883: DNA polymerase III, subunits gamma and tau [K02343; EC 2.7.7.7]
- Anacy_1217: DNA polymerase III, delta subunit [K02340; EC 2.7.7.7]
- Anacy_1879: DNA polymerase III, delta subunit [K02340; EC 2.7.7.7]
- Anacy_5646: DNA polymerase III, delta subunit [K02340; EC 2.7.7.7]
- Anacy_5877: DNA polymerase III, delta subunit [K02340; EC 2.7.7.7]
- Anacy_5417: DNA polymerase III, delta prime subunit [K02341; EC 2.7.7.7]
- Anacy_5876: DNA polymerase III subunit delta' [K02341; EC 2.7.7.7]
- Anacy_0993: DNA ligase [K01972; EC 6.5.1.2]
- Anacy_4132: DNA adenine methylase [K06223; EC 2.1.1.72]
- Anacy_2432: D12 class N6 adenine-specific DNA methyltransferase [K06223; EC 2.1.1.72]
